Fatty Acid Degradation in Saezia sanguinis
Subsystem of 1965230.3 (emmamglass/ProbioticsAndWomensHealth), a genome-scale metabolic model of Saezia sanguinis. It holds 9 reactions and 18 genes.
The model file names no subsystems; reactions are grouped by the subsystem or pathway that their identifiers have in BiGG, VMH, KEGG or MetaCyc, so a group may be only a fragment of its pathway.
Gene identifiers with a prefix, such as bxe:Bxe_C1266, appear to be sequence matches in KEGG and can belong to other species.

reaction | equation | compartment | EC | gene rule | PMID
rxn05871_c: primary_alcohol:NAD+ oxidoreductase | 1-Alcohol + NAD <=> RCHO + NADH + H+ | cytosol | 1.1.1.1, 1.1.1.71 | bxe:Bxe_C1266 or emo:DM558_14095 or mit:OCO_20830 or spav:Spa2297_33335 or cpi:Cpin_5047 or bpe:BP0777 or aau:AAur_1866 or svi:Svir_17940 | -
rxn31210_c: Acetyl-Coa C-Acyltransferase, Putative / 3-Ketoacyl-Coa Thiolase, Putative | 2 Acetyl-CoA <=> CoA + Acetoacetyl-CoA | cytosol | 2.3.1.9 | pbh:AAW51_2904 or eba:c2A172 | -
rxn27455_c: Long-Chain-3-Hydroxyacyl-Coa Dehydrogenase | (S)-3-Hydroxybutyryl-CoA + NAD <=> Acetoacetyl-CoA + NADH + H+ | cytosol | 1.1.1.211, 1.1.1.35 | pbh:AAW51_4538 | -
rxn31412_c: Butanoyl-CoA:oxygen 2-oxidoreductase | FAD + Butyryl-CoA <=> Crotonyl-CoA + FADH2 | cytosol | 1.3.3.6, 1.3.8.1, 1.3.99.- | rpa:RPA4798 or ctc:CTC_01387 | -
rxn34630_c: Probable Enoyl-Coa Hydratase/Isomerase | Crotonyl-CoA + H2O <=> (S)-3-Hydroxybutyryl-CoA | cytosol | 4.2.1.-, 4.2.1.17, 4.2.1.55 | dex:HWD60_13890 or masw:AM586_13350 or mbd:MEBOL_003208 or mcht:MCHIJ_42380 | -
rxn01802_c: Glutaryl-CoA:(acceptor) 2,3-oxidoreductase (decarboxylating) | FAD + H+ + Glutaryl-CoA <=> CO2 + Crotonyl-CoA + FADH2 | cytosol | 1.3.99.7 | simp:C6571_12730 | -
rxn31441_c: Lauroyl-CoA:(acceptor) 2,3-oxidoreductase | FADH2 + (2E)-Dodecenoyl-CoA => Lauroyl-CoA + FAD | cytosol | 1.3.3.6, 1.3.99.-, 1.3.99.13 | rpa:RPA4798 | -
rxn31439_c: Octanoyl-CoA:oxygen 2-oxidoreductase | FADH2 + (2E)-Octenoyl-CoA => Octanoyl-CoA + FAD | cytosol | 1.3.3.6, 1.3.99.-, 1.3.99.13 | rpa:RPA4798 | -
rxn31451_c: Decanoyl-CoA:(acceptor) 2,3-oxidoreductase | FADH2 + (2E)-Decenoyl-CoA => Decanoyl-CoA + FAD | cytosol | 1.3.3.6, 1.3.99.-, 1.3.99.13 | rpa:RPA4798 | -